Organism: Erigeron canadensis
Source: MapMan bin assignment (PLAZA 5.0)

VTI-group component (4):
ECA232G0459, ECA234G4054, ECA246G0985, ECA232G4872

Membrin-group component (1):
ECA238G3478

GOS-group component (3):
ECA233G1283, ECA234G2411, ECA248G1195

NPSN-group component (2):
ECA246G2157, ECA246G1415

Sec20-group component (1):
ECA247G3419

MapMan bin: Vesicle trafficking > post-Golgi trafficking > target membrane fusion > membrane fusion complexes > Qb-type SNARE components
Identifier: 22.3.5.1.2
Parent bin: Vesicle trafficking > post-Golgi trafficking > target membrane fusion > membrane fusion complexes
Child terms with annotated genes: Vesicle trafficking > post-Golgi trafficking > target membrane fusion > membrane fusion complexes > Qb-type SNARE components > VTI-group component (4); Vesicle trafficking > post-Golgi trafficking > target membrane fusion > membrane fusion complexes > Qb-type SNARE components > membrin-group component (1); Vesicle trafficking > post-Golgi trafficking > target membrane fusion > membrane fusion complexes > Qb-type SNARE components > GOS-group component (3); Vesicle trafficking > post-Golgi trafficking > target membrane fusion > membrane fusion complexes > Qb-type SNARE components > NPSN-group component (2); Vesicle trafficking > post-Golgi trafficking > target membrane fusion > membrane fusion complexes > Qb-type SNARE components > Sec20-group component (1)
